One carbon pool by folate in Baumannia cicadellinicola str. Hc (Homalodisca coagulata)
Subsystem of KBase model GCF_000013185.1, a genome-scale metabolic model of Baumannia cicadellinicola str. Hc (Homalodisca coagulata). It holds 7 reactions and 4 genes.
The model file names no subsystems; reactions are grouped by the subsystem or pathway that their identifiers have in BiGG, VMH, KEGG or MetaCyc, so a group may be only a fragment of its pathway.

1. 5-methyltetrahydrofolate:NADP+ oxidoreductase (rxn00910_c0), EC 1.5.1.20
   NADP + 5-Methyltetrahydrofolate ⇌ NADPH + H+ + 5-10-Methylenetetrahydrofolate  (cytosol)
   Genes: BCI_RS00800

2. 5,10-methylenetetrahydrofolate:NADP+ oxidoreductase (rxn00907_c0), EC 1.5.1.5
   NADP + 5-10-Methylenetetrahydrofolate ⇌ NADPH + 5-10-Methenyltetrahydrofolate  (cytosol)
   Genes: BCI_RS00605

3. 5,10-Methenyltetrahydrofolate 5-hydrolase(decyclizing) (rxn01211_c0), EC 3.5.4.9
   H2O + 5-10-Methenyltetrahydrofolate ⇌ H+ + 10-Formyltetrahydrofolate  (cytosol)
   Genes: BCI_RS00605

4. 5-methyltetrahydrofolate:NAD+ oxidoreductase (rxn04954_c0), EC 1.5.1.20
   NAD + 5-Methyltetrahydrofolate ⇌ NADH + H+ + 5-10-Methylenetetrahydrofolate  (cytosol)
   Genes: BCI_RS00800

5. 5-Formyltetrahydrofolate cyclo-ligase (ADP-forming) (rxn01653_c0), EC 6.3.3.2
   ATP + 5-Formyltetrahydrofolate → ADP + Phosphate + 5-10-Methenyltetrahydrofolate  (cytosol)
   Genes: BCI_RS03210

6. 5,6,7,8-Tetrahydrofolate:NADP+ oxidoreductase (rxn00686_c0), EC 1.5.1.3
   NADP + Tetrahydrofolate ⇌ NADPH + H+ + Dihydrofolate  (cytosol)
   Genes: BCI_RS02785

7. Dihydrofolate:NADP+ oxidoreductase (rxn01602_c0), EC 1.5.1.3
   NADP + Dihydrofolate ⇌ NADPH + H+ + Folate  (cytosol)
   Genes: BCI_RS02785